MapMan bin: Cellular respiration > oxidative phosphorylation > NADH dehydrogenase complex > non-core modules > component NDUFS5/15kDa
Species: Physcomitrium patens
Database: MapMan bin assignment (MapMan store resource 542)
Identifier: 2.4.1.4.4
Parent bin: Cellular respiration > oxidative phosphorylation > NADH dehydrogenase complex > non-core modules

Genes assigned to this bin (2):
- pp3c11_13470v3.1
- pp3c7_20680v3.1
